# beta-Lactam resistance - Phreatobacter stygius
KEGG pathway pstg01501
Organism: Phreatobacter stygius (Prokaryotes > Bacteria > Alphaproteobacteria > Phreatobacter)
Derived from the reference map by orthology, which does not show that the pathway is active here.
Class: Human Diseases > Drug resistance: antimicrobial

Interactions and regulation (reference wiring, genes placed by orthology):
- Key: -> activation, -| inhibition, => induced expression, =| repressed expression, --- binding, -+- dissociation, ..> indirect effect, -/- lost interaction, ... state change.
- E8M01_13510 [ampC] -| beta-Lactam antibiotics
- beta-Lactam antibiotics -| E8M01_15840 [mrcA] group (E8M01_15840 [mrcA], E8M01_21200 [mrcA], E8M01_27745 [mrcA], E8M01_28005 [mrcA]); E8M01_17315 [ftsI]; the complex of E8M01_04670 [acrB]/E8M01_17850 [acrB] + E8M01_04665 [acrA]/E8M01_17855 [acrA] + E8M01_16795 [tolC]/E8M01_33995 [tolC]/E8M01_07735 [oprM]
- beta-Lactam antibiotics -> E8M01_15885 [ampG] (indirect effect)
- E8M01_15885 [ampG] -> nagZ (indirect effect)
- blaOXA -| beta-Lactam antibiotics

Genes:
- nagZ (E8M01_33915): beta-N-acetylhexosaminidase [K01207; EC 3.2.1.52]
- E8M01_13510: beta-lactamase [K01467; EC 3.5.2.6]
- E8M01_04665: efflux RND transporter periplasmic adaptor subunit [K03585]
- E8M01_17855: efflux RND transporter periplasmic adaptor subunit [K03585]
- E8M01_17315: penicillin-binding protein 2 [K03587; EC 3.4.16.4]
- E8M01_15840: PBP1A family penicillin-binding protein [K05366; EC 2.4.99.28, 3.4.16.4]
- E8M01_21200: PBP1A family penicillin-binding protein [K05366; EC 2.4.99.28, 3.4.16.4]
- E8M01_27745: penicillin-binding protein 1A [K05366; EC 2.4.99.28, 3.4.16.4]
- E8M01_28005: helix-turn-helix domain-containing protein [K05366; EC 2.4.99.28, 3.4.16.4]
- E8M01_15885: AmpG family muropeptide MFS transporter [K08218]
- E8M01_16795: transporter [K12340]
- E8M01_33995: channel protein TolC [K12340]
- blaOXA (E8M01_04500): beta-lactamase class D [K17838; EC 3.5.2.6]
- E8M01_04670: multidrug efflux RND transporter permease subunit [K18138]
- E8M01_17850: multidrug efflux RND transporter permease subunit [K18138]
- E8M01_07735: efflux transporter outer membrane subunit [K18139]
